Glutamine biosynthesis I

Organism: Jatropha curcas
Source: Plant Reactome R-JCU-1119293; GO: L-glutamine biosynthetic process (GO:1901704)

Inferred computationally, by protein orthology, from the curated rice pathway; names of forms and residue numbers follow that pathway's proteins.

Parent pathway: Amino acid biosynthesis

Steps:

Step 1: Formation of L-Gln from L-Glu in cytosol
Inputs: NH3 + ATP + L-Glu
Outputs: ADP + L-Gln + Pi
Compartment: cytosol
Catalysed by: JcCA0302331.10, glutamine synthetase activity (EC 6.3.1.2)
Where:
  L-Glu = L-glutamate(1-)
  L-Gln = L-glutamine zwitterion

Genes (1): JcCA0302331.10